L-tryptophan biosynthesis in Georgenia yuyongxinii

Class: Amino-acid biosynthesis. Proteins placed by automatic annotation (unreviewed entries).

Sub-pathway: L-tryptophan from chorismate
Step 1 of 5: anthranilate synthase (EC 4.1.3.27). Genes: trpE (FJ693_06320, A0A552WTM9)
  chorismate + L-glutamine = anthranilate + pyruvate + L-glutamate + H(+) [RHEA:21732]
Step 2 of 5: anthranilate phosphoribosyltransferase (EC 2.4.2.18). Genes: trpD (FJ693_02775, A0A552WWG9)
  N-(5-phospho-beta-D-ribosyl)anthranilate + diphosphate = 5-phospho-alpha-D-ribose 1-diphosphate + anthranilate [RHEA:11768]
Step 4 of 5: indole-3-glycerol-phosphate synthase (EC 4.1.1.48). Genes: trpC (FJ693_06305, A0A552WTW6)
  1-(2-carboxyphenylamino)-1-deoxy-D-ribulose 5-phosphate + H(+) = (1S,2R)-1-C-(indol-3-yl)glycerol 3-phosphate + CO2 + H2O [RHEA:23476]
Step 5 of 5: tryptophan synthase (EC 4.2.1.20). Genes: trpB (FJ693_06300, A0A552WU07), trpA (FJ693_06295, A0A552WU39)
  (1S,2R)-1-C-(indol-3-yl)glycerol 3-phosphate + L-serine = D-glyceraldehyde 3-phosphate + L-tryptophan + H2O [RHEA:10532]
